Organism: Setaria italica
Source: MapMan bin assignment (PLAZA 5.0)

Transcription factor (2):
Seita.2G118400, Seita.9G416300

Regulatory protein (6):
Seita.1G044500, Seita.4G222700, Seita.5G192000, Seita.9G027400, Seita.9G253000, Seita.9G369800

MapMan bin: Nutrient uptake > phosphorus assimilation > phosphate signalling
Identifier: 25.3.1
Parent bin: Nutrient uptake > phosphorus assimilation
Child terms with annotated genes: Nutrient uptake > phosphorus assimilation > phosphate signalling > transcription factor (PHR1) (2); Nutrient uptake > phosphorus assimilation > phosphate signalling > regulatory protein (SPX) (6)
